Galactose metabolism in Cryptosporidium muris RN66

Class: Carbohydrate metabolism. Proteins placed by automatic annotation (unreviewed entries).

Member: UDP-glucose 4-epimerase (EC 5.1.3.2). Genes: CMU_017660 (B6AD08)
  UDP-alpha-D-glucose = UDP-alpha-D-galactose [RHEA:22168]
